GSMUA_Achr8G00510_001 targets
Musa acuminata, PlantRegMap

Method: promoter scan with the factor's binding motif, no further support

Genes with the motif in their promoter (446):
GSMUA_Achr11G02440_001, GSMUA_Achr7G08040_001, GSMUA_Achr6G09410_001, GSMUA_Achr1G08400_001, GSMUA_Achr8G27030_001, GSMUA_Achr11G13660_001, GSMUA_Achr4G15420_001, GSMUA_Achr3G15420_001, GSMUA_Achr1G21880_001, GSMUA_Achr9G26260_001, GSMUA_Achr4G03300_001, GSMUA_Achr3G13790_001, GSMUA_Achr10G26110_001, GSMUA_Achr4G17550_001, GSMUA_Achr9G28390_001, GSMUA_Achr6G14940_001, GSMUA_Achr8G30060_001, GSMUA_Achr3G28320_001, GSMUA_Achr10G16422_001, GSMUA_Achr1G04330_001, GSMUA_Achr10G04240_001, GSMUA_Achr9G24610_001, GSMUA_Achr3G09590_001, GSMUA_Achr3G31080_001, GSMUA_Achr8G28800_001,
GSMUA_Achr7G10790_001, GSMUA_Achr9G05350_001, GSMUA_Achr9G19050_001, GSMUA_AchrUn_randomG00810_001, GSMUA_Achr6G32110_001, GSMUA_Achr5G14020_001, GSMUA_Achr3G29840_001, GSMUA_AchrUn_randomG10360_001, GSMUA_Achr2G03940_001, GSMUA_Achr11G15660_001, GSMUA_Achr7G26930_001, GSMUA_AchrUn_randomG26140_001, GSMUA_Achr1G23880_001, GSMUA_Achr3G06710_001, GSMUA_Achr3G09320_001, GSMUA_Achr8G13020_001, GSMUA_Achr8G29240_001, GSMUA_AchrUn_randomG18760_001, GSMUA_Achr4G04710_001, GSMUA_Achr8G22100_001, GSMUA_Achr3G14720_001, GSMUA_Achr10G00610_001, GSMUA_Achr8G22020_001, GSMUA_Achr6G19300_001, GSMUA_Achr1G21830_001,
GSMUA_Achr3G11230_001, GSMUA_Achr9G23250_001, GSMUA_Achr1G19420_001, GSMUA_Achr7G25770_001, GSMUA_Achr6G11430_001, GSMUA_Achr9G15400_001, GSMUA_AchrUn_randomG07000_001, GSMUA_Achr3G10760_001, GSMUA_Achr4G25100_001, GSMUA_Achr8G27410_001, GSMUA_Achr1G04180_001, GSMUA_Achr2G07970_001, GSMUA_Achr5G03070_001, GSMUA_Achr9G14780_001, GSMUA_Achr1G18190_001, GSMUA_Achr10G23040_001, GSMUA_Achr7G07150_001, GSMUA_Achr5G25600_001, GSMUA_Achr3G04160_001, GSMUA_Achr3G10800_001, GSMUA_Achr4G31990_001, GSMUA_Achr6G30640_001, GSMUA_Achr1G05340_001, GSMUA_Achr5G25480_001, GSMUA_Achr6G01200_001,
GSMUA_AchrUn_randomG06760_001, GSMUA_Achr8G09930_001, GSMUA_Achr11G18950_001, GSMUA_AchrUn_randomG00560_001, GSMUA_Achr6G00830_001, GSMUA_Achr9G11810_001, GSMUA_Achr6G03490_001, GSMUA_Achr7G22860_001, GSMUA_Achr9G13640_001, GSMUA_Achr7G11510_001, GSMUA_Achr3G02660_001, GSMUA_Achr3G29460_001, GSMUA_Achr10G17490_001, GSMUA_AchrUn_randomG06290_001, GSMUA_Achr7G12450_001, GSMUA_Achr1G05560_001, GSMUA_Achr11G22330_001, GSMUA_Achr7G14830_001, GSMUA_Achr6G05610_001, GSMUA_Achr11G13790_001, GSMUA_Achr8G14390_001, GSMUA_Achr3G03500_001, GSMUA_Achr10G24940_001, GSMUA_Achr8G06070_001, GSMUA_Achr7G08420_001,
GSMUA_Achr10G26270_001, GSMUA_Achr3G15120_001, GSMUA_Achr10G12120_001, GSMUA_Achr9G25690_001, GSMUA_Achr11G13750_001, GSMUA_Achr3G26500_001, GSMUA_Achr10G07850_001, GSMUA_AchrUn_randomG04510_001, GSMUA_Achr2G05380_001, GSMUA_Achr5G16890_001, GSMUA_Achr2G04500_001, GSMUA_Achr8G24690_001, GSMUA_Achr1G05250_001, GSMUA_Achr10G00380_001, GSMUA_Achr4G32860_001, GSMUA_Achr8G32000_001, GSMUA_Achr6G26150_001, GSMUA_Achr2G13250_001, GSMUA_Achr10G08650_001, GSMUA_Achr8G12780_001, GSMUA_Achr3G28890_001, GSMUA_Achr8G12210_001, GSMUA_Achr8G21300_001, GSMUA_AchrUn_randomG11950_001, GSMUA_Achr3G09860_001,
GSMUA_Achr4G08330_001, GSMUA_Achr1G27420_001, GSMUA_Achr11G12500_001, GSMUA_Achr10G05600_001, GSMUA_Achr2G08580_001, GSMUA_Achr7G05060_001, GSMUA_Achr10G04490_001, GSMUA_AchrUn_randomG10880_001, GSMUA_Achr8G28680_001, GSMUA_Achr7G07510_001, GSMUA_Achr11G01720_001, GSMUA_Achr5G20410_001, GSMUA_Achr6G16420_001, GSMUA_Achr11G09030_001, GSMUA_Achr1G25550_001, GSMUA_Achr6G20570_001, GSMUA_Achr3G15800_001, GSMUA_Achr8G30290_001, GSMUA_Achr9G21090_001, GSMUA_Achr4G28460_001, GSMUA_Achr7G05360_001, GSMUA_Achr6G24740_001, GSMUA_Achr3G14440_001, GSMUA_Achr3G00010_001, GSMUA_Achr10G23920_001,
GSMUA_AchrUn_randomG20960_001, GSMUA_Achr9G28270_001, GSMUA_Achr7G06400_001, GSMUA_Achr1G15880_001, GSMUA_AchrUn_randomG22380_001, GSMUA_Achr4G27460_001, GSMUA_Achr7G19020_001, GSMUA_Achr1G27220_001, GSMUA_Achr3G09270_001, GSMUA_Achr6G25320_001, GSMUA_Achr4G23670_001, GSMUA_Achr8G06890_001, GSMUA_Achr7G05350_001, GSMUA_Achr9G09810_001, GSMUA_Achr8G13810_001, GSMUA_Achr8G08420_001, GSMUA_Achr3G16970_001, GSMUA_Achr8G07010_001, GSMUA_Achr3G22060_001, GSMUA_Achr11G20480_001, GSMUA_Achr11G10850_001, GSMUA_Achr6G23792_001, GSMUA_Achr11G11130_001, GSMUA_AchrUn_randomG14720_001, GSMUA_Achr2G05960_001,
GSMUA_Achr5G21600_001, GSMUA_Achr3G09600_001, GSMUA_Achr9G09560_001, GSMUA_Achr9G07010_001, GSMUA_Achr7G01840_001, GSMUA_AchrUn_randomG21220_001, GSMUA_Achr11G13390_001, GSMUA_Achr9G13760_001, GSMUA_AchrUn_randomG00820_001, GSMUA_Achr11G07370_001, GSMUA_Achr1G04780_001, GSMUA_AchrUn_randomG23510_001, GSMUA_Achr5G23480_001, GSMUA_Achr6G08980_001, GSMUA_Achr10G30000_001, GSMUA_Achr5G15950_001, GSMUA_Achr8G24680_001, GSMUA_Achr3G09130_001, GSMUA_Achr3G12860_001, GSMUA_Achr4G28470_001, GSMUA_Achr7G25000_001, GSMUA_Achr2G21520_001, GSMUA_Achr5G09370_001, GSMUA_Achr10G05840_001, GSMUA_Achr3G02850_001,
GSMUA_Achr9G08340_001, GSMUA_Achr1G28000_001, GSMUA_Achr3G20240_001, GSMUA_AchrUn_randomG13890_001, GSMUA_Achr3G19520_001, GSMUA_Achr3G24850_001, GSMUA_Achr3G00230_001, GSMUA_Achr9G26480_001, GSMUA_Achr4G22602_001, GSMUA_Achr6G07340_001, GSMUA_Achr9G11500_001, GSMUA_Achr2G00150_001, GSMUA_Achr6G29810_001, GSMUA_Achr8G22080_001, GSMUA_Achr4G29890_001, GSMUA_Achr1G10830_001, GSMUA_Achr2G04530_001, GSMUA_Achr3G19960_001, GSMUA_Achr10G17500_001, GSMUA_Achr7G04920_001, GSMUA_Achr10G31090_001, GSMUA_Achr10G08360_001, GSMUA_Achr3G27150_001, GSMUA_Achr8G00850_001, GSMUA_Achr2G03640_001,
GSMUA_Achr8G31990_001, GSMUA_AchrUn_randomG14570_001, GSMUA_Achr8G10440_001, GSMUA_Achr7G03950_001, GSMUA_Achr5G05130_001, GSMUA_Achr11G21140_001, GSMUA_Achr2G19960_001, GSMUA_Achr4G19480_001, GSMUA_Achr2G06340_001, GSMUA_Achr1G12190_001, GSMUA_Achr3G00060_001, GSMUA_Achr8G07002_001, GSMUA_Achr10G04790_001, GSMUA_Achr3G17810_001, GSMUA_Achr9G00470_001, GSMUA_Achr7G21100_001, GSMUA_Achr4G33520_001, GSMUA_Achr7G00930_001, GSMUA_Achr4G13380_001, GSMUA_Achr10G15360_001, GSMUA_Achr4G15760_001, GSMUA_Achr3G29140_001, GSMUA_Achr7G25780_001, GSMUA_Achr6G26520_001, GSMUA_Achr6G27600_001,
GSMUA_Achr4G00970_001, GSMUA_Achr8G28920_001, GSMUA_Achr7G24080_001, GSMUA_Achr4G07230_001, GSMUA_Achr2G07830_001, GSMUA_Achr8G00180_001, GSMUA_Achr6G29640_001, GSMUA_AchrUn_randomG00670_001, GSMUA_Achr3G08600_001, GSMUA_Achr10G05320_001, GSMUA_Achr4G31670_001, GSMUA_Achr3G00240_001, GSMUA_Achr1G00360_001, GSMUA_Achr9G25680_001, GSMUA_Achr1G09820_001, GSMUA_Achr5G27920_001, GSMUA_Achr4G14530_001, GSMUA_AchrUn_randomG25430_001, GSMUA_Achr7G04640_001, GSMUA_Achr9G15780_001, GSMUA_Achr10G15120_001, GSMUA_Achr7G09210_001, GSMUA_Achr6G14130_001, GSMUA_Achr7G18030_001, GSMUA_Achr8G04890_001,
GSMUA_Achr11G09960_001, GSMUA_Achr4G08210_001, GSMUA_Achr5G23670_001, GSMUA_Achr8G14410_001, GSMUA_Achr3G00760_001, GSMUA_Achr4G17060_001, GSMUA_Achr1G16450_001, GSMUA_Achr1G20820_001, GSMUA_Achr7G17070_001, GSMUA_Achr3G26920_001, GSMUA_Achr7G21690_001, GSMUA_Achr9G10820_001, GSMUA_Achr7G18550_001, GSMUA_Achr7G11102_001, GSMUA_Achr9G12960_001, GSMUA_Achr6G14930_001, GSMUA_Achr3G16150_001, GSMUA_Achr2G04790_001, GSMUA_Achr5G07320_001, GSMUA_Achr3G25810_001, GSMUA_Achr10G09490_001, GSMUA_Achr11G11220_001, GSMUA_Achr5G15390_001, GSMUA_Achr7G02280_001, GSMUA_Achr4G33512_001,
GSMUA_Achr10G10240_001, GSMUA_Achr5G22370_001, GSMUA_Achr11G15040_001, GSMUA_Achr3G15530_001, GSMUA_Achr7G24620_001, GSMUA_AchrUn_randomG16350_001, GSMUA_Achr4G18250_001, GSMUA_Achr11G24730_001, GSMUA_Achr10G20260_001, GSMUA_Achr8G14530_001, GSMUA_Achr1G21810_001, GSMUA_Achr4G09240_001, GSMUA_Achr5G03900_001, GSMUA_Achr10G16990_001, GSMUA_Achr2G19110_001, GSMUA_Achr6G05300_001, GSMUA_Achr10G14820_001, GSMUA_Achr8G14600_001, GSMUA_Achr7G05990_001, GSMUA_Achr3G21740_001, GSMUA_Achr7G19380_001, GSMUA_Achr5G01220_001, GSMUA_AchrUn_randomG24030_001, GSMUA_Achr8G05430_001, GSMUA_Achr3G10030_001,
GSMUA_AchrUn_randomG11870_001, GSMUA_Achr3G07110_001, GSMUA_Achr4G05360_001, GSMUA_Achr5G23660_001, GSMUA_Achr6G02010_001, GSMUA_Achr6G25010_001, GSMUA_Achr8G31230_001, GSMUA_Achr6G33430_001, GSMUA_Achr9G09620_001, GSMUA_Achr10G03400_001, GSMUA_Achr10G14690_001, GSMUA_Achr7G09850_001, GSMUA_Achr10G00370_001, GSMUA_Achr5G29180_001, GSMUA_Achr3G08790_001, GSMUA_Achr1G02810_001, GSMUA_Achr2G18660_001, GSMUA_Achr5G01810_001, GSMUA_Achr5G27860_001, GSMUA_Achr4G09250_001, GSMUA_Achr2G21990_001, GSMUA_Achr10G28930_001, GSMUA_Achr2G07400_001, GSMUA_Achr6G10130_001, GSMUA_Achr2G16840_001,
GSMUA_Achr4G27340_001, GSMUA_Achr8G09530_001, GSMUA_AchrUn_randomG05030_001, GSMUA_Achr2G20080_001, GSMUA_Achr7G21560_001, GSMUA_Achr11G06830_001, GSMUA_Achr8G17920_001, GSMUA_Achr3G25360_001, GSMUA_Achr3G21960_001, GSMUA_Achr6G07330_001, GSMUA_Achr8G11220_001, GSMUA_Achr2G01700_001, GSMUA_Achr2G17332_001, GSMUA_Achr10G02980_001, GSMUA_Achr1G08190_001, GSMUA_Achr9G00960_001, GSMUA_Achr4G16570_001, GSMUA_AchrUn_randomG01730_001, GSMUA_Achr9G29400_001, GSMUA_Achr8G32280_001, GSMUA_Achr8G11670_001, GSMUA_Achr3G21750_001, GSMUA_Achr1G07550_001, GSMUA_Achr9G00900_001, GSMUA_Achr10G19110_001,
GSMUA_Achr1G11536_001, GSMUA_Achr11G23270_001, GSMUA_Achr8G23670_001, GSMUA_Achr10G30640_001, GSMUA_Achr10G16980_001, GSMUA_Achr5G01370_001, GSMUA_Achr9G20542_001, GSMUA_Achr3G12940_001, GSMUA_Achr10G18050_001, GSMUA_Achr9G09050_001, GSMUA_Achr9G23760_001, GSMUA_Achr1G20090_001, GSMUA_Achr8G27020_001, GSMUA_Achr10G30840_001, GSMUA_Achr1G04790_001, GSMUA_Achr2G01580_001, GSMUA_Achr4G05270_001, GSMUA_Achr11G23812_001, GSMUA_AchrUn_randomG03210_001, GSMUA_Achr1G17320_001, GSMUA_Achr11G11620_001, GSMUA_Achr1G15550_001, GSMUA_Achr2G16260_001, GSMUA_Achr5G06150_001, GSMUA_Achr4G21650_001,
GSMUA_Achr10G26350_001, GSMUA_Achr5G12970_001, GSMUA_Achr8G09070_001, GSMUA_Achr2G21482_001, GSMUA_Achr3G09150_001, GSMUA_Achr10G06030_001, GSMUA_Achr4G28640_001, GSMUA_Achr11G08900_001, GSMUA_Achr10G29630_001, GSMUA_AchrUn_randomG09130_001, GSMUA_AchrUn_randomG05940_001, GSMUA_Achr9G16690_001, GSMUA_Achr7G25340_001, GSMUA_Achr9G14172_001, GSMUA_Achr9G05860_001, GSMUA_Achr4G29980_001, GSMUA_Achr11G25860_001, GSMUA_Achr11G23250_001, GSMUA_Achr6G25160_001, GSMUA_Achr3G27700_001, GSMUA_Achr6G35510_001, GSMUA_Achr6G17760_001, GSMUA_Achr1G12680_001, GSMUA_Achr8G01530_001, GSMUA_Achr4G06230_001,
GSMUA_Achr10G27220_001, GSMUA_AchrUn_randomG12330_001, GSMUA_Achr10G18680_001, GSMUA_Achr3G01280_001, GSMUA_Achr3G13470_001, GSMUA_Achr11G05780_001, GSMUA_Achr7G19660_001, GSMUA_Achr5G16170_001, GSMUA_Achr1G05850_001, GSMUA_Achr9G04850_001, GSMUA_Achr5G14030_001, GSMUA_Achr8G13820_001, GSMUA_Achr1G07010_001, GSMUA_AchrUn_randomG04730_001, GSMUA_AchrUn_randomG27200_001, GSMUA_Achr11G10980_001, GSMUA_Achr7G18680_001, GSMUA_Achr9G25860_001, GSMUA_Achr3G03440_001, GSMUA_Achr6G29170_001, GSMUA_Achr7G21040_001
